A KEGG organism pathway
Organism: Desulfofarcimen acetoxidans (Prokaryotes > Bacteria > Clostridia > Desulfofarcimen)
Derived from the reference map by orthology, which does not show that the pathway is active here.

[Interactions and regulation (reference wiring, genes placed by orthology)]
* Orthophosphate is linked to Dtox_1078 [phoR] (relation type not given).
* Dtox_1078 [phoR] activates Dtox_1077 [phoB1]/Dtox_1955 [phoB1] by phosphorylation.
* Acetoacetate is linked to Dtox_0969 [atoS]/Dtox_1012 [atoS] (relation type not given).
* Dtox_0969 [atoS]/Dtox_1012 [atoS] activates Dtox_0049 [atoC]/Dtox_0970 [atoC]/Dtox_1013 [atoC] by phosphorylation.
* Dtox_0049 [atoC]/Dtox_0970 [atoC]/Dtox_1013 [atoC] induces expression of Dtox_1701 [ACAT]/Dtox_3319 [ACAT].
* Zinc cation/Lead is linked to Dtox_0790 [zraS] (relation type not given).
* Dtox_3938 [rpoN] induces expression of Dtox_3248 [pilA].
* The complex of Dtox_0611 [cheA] group (Dtox_0611 [cheA], Dtox_0655 [cheA], Dtox_2180 [cheA], Dtox_3009 [cheA]) + Dtox_0613 [mcp] group (Dtox_0613 [mcp], Dtox_0652 [mcp], Dtox_1016 [mcp], Dtox_1954 [mcp], Dtox_2016 [mcp], Dtox_2177 [mcp], Dtox_3366 [mcp], Dtox_3798 [mcp], Dtox_4342 [mcp]) + Dtox_0612 [cheW]/Dtox_3073 [cheW] activates Dtox_0617 [cheY]/Dtox_0660 [cheY]/Dtox_0715 [cheY], Dtox_0615 [cheB] group (Dtox_0615 [cheB], Dtox_0656 [cheB], Dtox_0661 [cheB], Dtox_3784 [cheB]) and Dtox_0066 [cheV] by phosphorylation.
* Dtox_0615 [cheB] group inhibits Dtox_0613 [mcp] group by demethylation.
* Dtox_0614 [cheR] group (Dtox_0614 [cheR], Dtox_0713 [cheR], Dtox_3008 [cheR], Dtox_3785 [cheR]) activates Dtox_0613 [mcp] group by methylation.
* Dtox_2914 [vanSB]/Dtox_0489 [vanSC] activates Dtox_0488 [vanRC] by phosphorylation.
* Dtox_3054 [arlS] activates Dtox_3055 [arlR] by phosphorylation.
* Dtox_3081 [kinC]/Dtox_3426 [kinC] activates Dtox_2041 [spo0A] and Dtox_0055 [spo0F]/Dtox_1973 [spo0F]/Dtox_3740 [spo0F] by phosphorylation.
* Dtox_1918 [kinE]/Dtox_3834 [kinE] activates Dtox_0055 [spo0F]/Dtox_1973 [spo0F]/Dtox_3740 [spo0F] and Dtox_2041 [spo0A] by phosphorylation.
* Dtox_3774 [lytS] activates Dtox_3773 [lytT] by phosphorylation.
* Dtox_0674 [flgM] inhibits Dtox_0708 [fliA].

[Genes]
* Dtox_1078: PAS/PAC sensor signal transduction histidine kinase [K07636; EC 2.7.13.3]
* Dtox_1077: two component transcriptional regulator, winged helix family [K07658]
* Dtox_1955: two component transcriptional regulator, winged helix family [K07658]
* Dtox_0128: phosphate binding protein [K02040]
* Dtox_1951: phosphate binding protein [K02040]
* Dtox_3528: phosphate-binding protein [K02040]
* Dtox_0986: HtrA2 peptidase [K04771; EC 3.4.21.107]
* Dtox_1378: HtrA2 peptidase [K04771; EC 3.4.21.107]
* Dtox_0662: flagellin domain protein [K02406]
* Dtox_0708: RNA polymerase, sigma 28 subunit, FliA/WhiG [K02405]
* Dtox_0653: MotA/TolQ/ExbB proton channel [K02556]
* Dtox_3085: two component transcriptional regulator, winged helix family [K07775]
* Dtox_2022: two component transcriptional regulator, winged helix family [K07668]
* Dtox_1377: two component transcriptional regulator, winged helix family [K07669]
* Dtox_0001: chromosomal replication initiator protein DnaA [K02313]
* Dtox_2914: histidine kinase [K18345; EC 2.7.13.3]
* Dtox_0489: histidine kinase [K18350; EC 2.7.13.3]
* Dtox_0488: two component transcriptional regulator, winged helix family [K18349]
* Dtox_3054: histidine kinase [K18940; EC 2.7.13.3]
* Dtox_3055: two component transcriptional regulator, winged helix family [K18941]
* Dtox_3081: PAS/PAC sensor signal transduction histidine kinase [K07698; EC 2.7.13.3]
* Dtox_3426: signal transduction histidine kinase, nitrogen specific, NtrB [K07698; EC 2.7.13.3]
* Dtox_1918: multi-sensor signal transduction histidine kinase [K13533; EC 2.7.13.3]
* Dtox_3834: signal transduction histidine kinase, nitrogen specific, NtrB [K13533; EC 2.7.13.3]
* Dtox_0055: response regulator receiver protein [K02490]
* Dtox_1973: response regulator receiver protein [K02490]
* Dtox_3740: response regulator receiver protein [K02490]
* Dtox_2041: sporulation transcriptional activator Spo0A [K07699]
* Dtox_0439: cytidyltransferase-related domain protein [K01910; EC 6.2.1.22]
* Dtox_3774: signal transduction histidine kinase, LytS [K07704; EC 2.7.13.3]
* Dtox_3773: two component transcriptional regulator, LytTR family [K07705]
* Dtox_0386: Accessory gene regulator B [K07813]
* Dtox_3079: Accessory gene regulator B [K07813]
* Dtox_3428: Accessory gene regulator B [K07813]
* Dtox_3080: hypothetical protein [K07800]
* Dtox_3427: hypothetical protein [K07800]
* Dtox_1744: major facilitator superfamily MFS_1 [K08177]
* Dtox_0669: carbon storage regulator, CsrA [K03563]
* Dtox_3277: transcriptional regulator, LuxR family [K07694]
* Dtox_3280: two component transcriptional regulator, LuxR family [K07694]
* Dtox_2491: Flp pilus assembly protein CpaB [K02279]
* Dtox_2490: Septum formation inhibitor-activating ATPase-like protein [K02282]
* Dtox_1487: type II secretion system protein E [K02283; EC 7.4.2.8]
* Dtox_2488: type II secretion system protein E [K02283; EC 7.4.2.8]
* Dtox_1488: hypothetical protein [K12510]
* Dtox_2487: type II secretion system protein [K12510]
* Dtox_1489: hypothetical protein [K12511]
* Dtox_2486: type II secretion system protein [K12511]
* Dtox_0033: nitrogen regulatory protein P-II [K04751]
* Dtox_1017: nitrogen regulatory protein P-II [K04751]
* Dtox_1020: nitrogen regulatory protein P-II [K04751]
* Dtox_3759: glutamine synthetase, type I [K01915; EC 6.3.1.2]
* Dtox_3760: glutamine synthetase, type I [K01915; EC 6.3.1.2]
* Dtox_4318: glutamine synthetase, type I [K01915; EC 6.3.1.2]
* Dtox_0790: histidine kinase [K07709; EC 2.7.13.3]
* Dtox_0969: PAS/PAC sensor signal transduction histidine kinase [K07710; EC 2.7.13.3]
* Dtox_1012: PAS/PAC sensor signal transduction histidine kinase [K07710; EC 2.7.13.3]
* Dtox_0049: two component, sigma54 specific, transcriptional regulator, Fis family [K07714]
* Dtox_0970: two component, sigma54 specific, transcriptional regulator, Fis family [K07714]
* Dtox_1013: two component, sigma54 specific, transcriptional regulator, Fis family [K07714]
* Dtox_1701: acetyl-CoA acetyltransferase [K00626; EC 2.3.1.9]
* Dtox_3319: acetyl-CoA acetyltransferase [K00626; EC 2.3.1.9]
* Dtox_3938: RNA polymerase, sigma 54 subunit, RpoN [K03092]
* Dtox_3248: hypothetical protein [K02650]
* Dtox_0614: MCP methyltransferase, CheR-type [K00575; EC 2.1.1.80]
* Dtox_0713: MCP methyltransferase, CheR-type [K00575; EC 2.1.1.80]
* Dtox_3008: MCP methyltransferase, CheR-type [K00575; EC 2.1.1.80]
* Dtox_3785: MCP methyltransferase, CheR-type [K00575; EC 2.1.1.80]
* Dtox_0613: methyl-accepting chemotaxis sensory transducer [K03406]
* Dtox_0652: methyl-accepting chemotaxis sensory transducer [K03406]
* Dtox_1016: methyl-accepting chemotaxis sensory transducer [K03406]
* Dtox_1954: methyl-accepting chemotaxis sensory transducer [K03406]
* Dtox_2016: methyl-accepting chemotaxis sensory transducer [K03406]
* Dtox_2177: methyl-accepting chemotaxis sensory transducer [K03406]
* Dtox_3366: methyl-accepting chemotaxis sensory transducer [K03406]
* Dtox_3798: methyl-accepting chemotaxis sensory transducer [K03406]
* Dtox_4342: methyl-accepting chemotaxis sensory transducer [K03406]
* Dtox_0612: CheW protein [K03408]
* Dtox_3073: CheW protein [K03408]
* Dtox_0611: CheA signal transduction histidine kinase [K03407; EC 2.7.13.3]
* Dtox_0655: CheA signal transduction histidine kinase [K03407; EC 2.7.13.3]
* Dtox_2180: GAF sensor hybrid histidine kinase [K03407; EC 2.7.13.3]
* Dtox_3009: GAF sensor hybrid histidine kinase [K03407; EC 2.7.13.3]
* Dtox_0617: response regulator receiver protein [K03413]
* Dtox_0660: response regulator receiver protein [K03413]
* Dtox_0715: response regulator receiver protein [K03413]
* Dtox_0615: response regulator receiver modulated CheB methylesterase [K03412; EC 3.1.1.61, 3.5.1.44]
* Dtox_0656: response regulator receiver modulated CheB methylesterase [K03412; EC 3.1.1.61, 3.5.1.44]
* Dtox_0661: CheB methylesterase [K03412; EC 3.1.1.61, 3.5.1.44]
* Dtox_3784: CheB methylesterase [K03412; EC 3.1.1.61, 3.5.1.44]
* Dtox_0066: response regulator receiver modulated CheW protein [K03415]
* Dtox_1633: transcriptional regulator, Crp/Fnr family [K10914]
* Dtox_1944: transcriptional regulator, Crp/Fnr family [K10914]
* Dtox_2750: transcriptional regulator, Crp/Fnr family [K10914]
* Dtox_2928: transcriptional regulator, Crp/Fnr family [K10914]
* Dtox_4174: UDP-N-acetylglucosamine 2-epimerase [K01791; EC 5.1.3.14]
* Dtox_0674: anti-sigma-28 factor, FlgM [K02398]

The pathway described above: Two-component system - Desulfofarcimen acetoxidans
KEGG pathway dae02020
Class: Environmental Information Processing > Signal transduction

Two-component signal transduction systems enable bacteria to sense, respond, and adapt to changes in their environment or in their intracellular state. Each two-component system consists of a sensor protein-histidine kinase (HK) and a response regulator (RR). In the prototypical two-component pathway, the sensor HK phosphorylates its own conserved His residue in response to a signal(s) in the environment. Subsequently, the phosphoryl group of HK is transferred onto a specific Asp residue on the RR. The activated RR can then effect changes in cellular physiology, often by regulating gene expression. Two-component pathways thus often enable cells to sense and respond to stimuli by inducing changes in transcription.
